Sme2.5_02766.1_g00005.1 targets (part 1 of 4)
Solanum melongena, PlantRegMap

Method: promoter scan with the factor's binding motif, no further support

Genes with the motif in their promoter (4042):
Sme2.5_00001.1_g00021.1, Sme2.5_00001.1_g00030.1, Sme2.5_00001.1_g00032.1, Sme2.5_00001.1_g00054.1, Sme2.5_00002.1_g00025.1, Sme2.5_00002.1_g00028.1, Sme2.5_00002.1_g00035.1, Sme2.5_00002.1_g00036.1, Sme2.5_00003.1_g00022.1, Sme2.5_00003.1_g00033.1, Sme2.5_00003.1_g00040.1, Sme2.5_00003.1_g00054.1, Sme2.5_00003.1_g00058.1, Sme2.5_00006.1_g00014.1, Sme2.5_00006.1_g00018.1, Sme2.5_00007.1_g00007.1, Sme2.5_00008.1_g00023.1, Sme2.5_00008.1_g00024.1, Sme2.5_00010.1_g00023.1, Sme2.5_00011.1_g00017.1, Sme2.5_00011.1_g00024.1, Sme2.5_00011.1_g00025.1, Sme2.5_00011.1_g00039.1, Sme2.5_00011.1_g00040.1, Sme2.5_00012.1_g00026.1,
Sme2.5_00013.1_g00021.1, Sme2.5_00013.1_g00033.1, Sme2.5_00013.1_g00035.1, Sme2.5_00014.1_g00005.1, Sme2.5_00014.1_g00016.1, Sme2.5_00014.1_g00033.1, Sme2.5_00014.1_g00039.1, Sme2.5_00015.1_g00042.1, Sme2.5_00016.1_g00021.1, Sme2.5_00016.1_g00022.1, Sme2.5_00017.1_g00030.1, Sme2.5_00018.1_g00004.1, Sme2.5_00018.1_g00006.1, Sme2.5_00018.1_g00009.1, Sme2.5_00018.1_g00015.1, Sme2.5_00019.1_g00016.1, Sme2.5_00020.1_g00003.1, Sme2.5_00020.1_g00004.1, Sme2.5_00021.1_g00028.1, Sme2.5_00022.1_g00003.1, Sme2.5_00022.1_g00008.1, Sme2.5_00022.1_g00022.1, Sme2.5_00023.1_g00025.1, Sme2.5_00025.1_g00003.1, Sme2.5_00026.1_g00002.1,
Sme2.5_00026.1_g00020.1, Sme2.5_00027.1_g00020.1, Sme2.5_00027.1_g00025.1, Sme2.5_00028.1_g00030.1, Sme2.5_00029.1_g00012.1, Sme2.5_00029.1_g00020.1, Sme2.5_00029.1_g00026.1, Sme2.5_00030.1_g00002.1, Sme2.5_00030.1_g00011.1, Sme2.5_00030.1_g00015.1, Sme2.5_00031.1_g00001.1, Sme2.5_00031.1_g00011.1, Sme2.5_00034.1_g00020.1, Sme2.5_00038.1_g00013.1, Sme2.5_00040.1_g00012.1, Sme2.5_00041.1_g00008.1, Sme2.5_00041.1_g00029.1, Sme2.5_00041.1_g00030.1, Sme2.5_00043.1_g00004.1, Sme2.5_00044.1_g00014.1, Sme2.5_00044.1_g00027.1, Sme2.5_00046.1_g00006.1, Sme2.5_00046.1_g00007.1, Sme2.5_00047.1_g00004.1, Sme2.5_00047.1_g00007.1,
Sme2.5_00048.1_g00023.1, Sme2.5_00049.1_g00008.1, Sme2.5_00049.1_g00013.1, Sme2.5_00050.1_g00008.1, Sme2.5_00051.1_g00022.1, Sme2.5_00051.1_g00023.1, Sme2.5_00052.1_g00007.1, Sme2.5_00052.1_g00014.1, Sme2.5_00052.1_g00020.1, Sme2.5_00056.1_g00018.1, Sme2.5_00057.1_g00010.1, Sme2.5_00057.1_g00021.1, Sme2.5_00057.1_g00025.1, Sme2.5_00058.1_g00003.1, Sme2.5_00058.1_g00015.1, Sme2.5_00058.1_g00016.1, Sme2.5_00058.1_g00022.1, Sme2.5_00058.1_g00025.1, Sme2.5_00059.1_g00016.1, Sme2.5_00060.1_g00014.1, Sme2.5_00060.1_g00016.1, Sme2.5_00060.1_g00026.1, Sme2.5_00062.1_g00005.1, Sme2.5_00062.1_g00015.1, Sme2.5_00064.1_g00007.1,
Sme2.5_00067.1_g00005.1, Sme2.5_00068.1_g00003.1, Sme2.5_00068.1_g00004.1, Sme2.5_00068.1_g00010.1, Sme2.5_00068.1_g00014.1, Sme2.5_00068.1_g00018.1, Sme2.5_00068.1_g00026.1, Sme2.5_00068.1_g00032.1, Sme2.5_00069.1_g00007.1, Sme2.5_00069.1_g00013.1, Sme2.5_00070.1_g00007.1, Sme2.5_00071.1_g00015.1, Sme2.5_00072.1_g00001.1, Sme2.5_00072.1_g00011.1, Sme2.5_00074.1_g00020.1, Sme2.5_00074.1_g00022.1, Sme2.5_00075.1_g00002.1, Sme2.5_00076.1_g00013.1, Sme2.5_00076.1_g00020.1, Sme2.5_00077.1_g00006.1, Sme2.5_00079.1_g00021.1, Sme2.5_00080.1_g00010.1, Sme2.5_00081.1_g00007.1, Sme2.5_00082.1_g00001.1, Sme2.5_00082.1_g00002.1,
Sme2.5_00082.1_g00027.1, Sme2.5_00083.1_g00009.1, Sme2.5_00083.1_g00027.1, Sme2.5_00084.1_g00006.1, Sme2.5_00084.1_g00010.1, Sme2.5_00085.1_g00002.1, Sme2.5_00085.1_g00004.1, Sme2.5_00085.1_g00005.1, Sme2.5_00085.1_g00010.1, Sme2.5_00085.1_g00028.1, Sme2.5_00085.1_g00041.1, Sme2.5_00087.1_g00025.1, Sme2.5_00087.1_g00026.1, Sme2.5_00088.1_g00017.1, Sme2.5_00089.1_g00011.1, Sme2.5_00089.1_g00012.1, Sme2.5_00089.1_g00025.1, Sme2.5_00090.1_g00001.1, Sme2.5_00092.1_g00008.1, Sme2.5_00093.1_g00010.1, Sme2.5_00093.1_g00018.1, Sme2.5_00094.1_g00002.1, Sme2.5_00094.1_g00017.1, Sme2.5_00095.1_g00016.1, Sme2.5_00095.1_g00017.1,
Sme2.5_00096.1_g00002.1, Sme2.5_00098.1_g00001.1, Sme2.5_00098.1_g00016.1, Sme2.5_00098.1_g00022.1, Sme2.5_00099.1_g00008.1, Sme2.5_00099.1_g00009.1, Sme2.5_00100.1_g00002.1, Sme2.5_00100.1_g00007.1, Sme2.5_00100.1_g00016.1, Sme2.5_00100.1_g00017.1, Sme2.5_00100.1_g00018.1, Sme2.5_00101.1_g00005.1, Sme2.5_00103.1_g00026.1, Sme2.5_00103.1_g00030.1, Sme2.5_00104.1_g00007.1, Sme2.5_00105.1_g00031.1, Sme2.5_00106.1_g00009.1, Sme2.5_00106.1_g00020.1, Sme2.5_00108.1_g00006.1, Sme2.5_00108.1_g00012.1, Sme2.5_00108.1_g00015.1, Sme2.5_00108.1_g00016.1, Sme2.5_00109.1_g00019.1, Sme2.5_00110.1_g00009.1, Sme2.5_00112.1_g00002.1,
Sme2.5_00112.1_g00021.1, Sme2.5_00114.1_g00004.1, Sme2.5_00114.1_g00023.1, Sme2.5_00114.1_g00024.1, Sme2.5_00114.1_g00025.1, Sme2.5_00115.1_g00004.1, Sme2.5_00116.1_g00006.1, Sme2.5_00118.1_g00002.1, Sme2.5_00118.1_g00012.1, Sme2.5_00119.1_g00001.1, Sme2.5_00119.1_g00004.1, Sme2.5_00119.1_g00009.1, Sme2.5_00120.1_g00003.1, Sme2.5_00123.1_g00013.1, Sme2.5_00124.1_g00011.1, Sme2.5_00125.1_g00003.1, Sme2.5_00125.1_g00007.1, Sme2.5_00125.1_g00018.1, Sme2.5_00127.1_g00012.1, Sme2.5_00128.1_g00022.1, Sme2.5_00132.1_g00007.1, Sme2.5_00132.1_g00010.1, Sme2.5_00134.1_g00007.1, Sme2.5_00134.1_g00008.1, Sme2.5_00135.1_g00006.1,
Sme2.5_00135.1_g00010.1, Sme2.5_00136.1_g00011.1, Sme2.5_00137.1_g00001.1, Sme2.5_00138.1_g00001.1, Sme2.5_00138.1_g00008.1, Sme2.5_00139.1_g00013.1, Sme2.5_00141.1_g00007.1, Sme2.5_00141.1_g00015.1, Sme2.5_00142.1_g00007.1, Sme2.5_00143.1_g00001.1, Sme2.5_00143.1_g00010.1, Sme2.5_00144.1_g00011.1, Sme2.5_00149.1_g00010.1, Sme2.5_00149.1_g00013.1, Sme2.5_00150.1_g00016.1, Sme2.5_00151.1_g00008.1, Sme2.5_00152.1_g00009.1, Sme2.5_00153.1_g00007.1, Sme2.5_00154.1_g00009.1, Sme2.5_00157.1_g00016.1, Sme2.5_00157.1_g00021.1, Sme2.5_00158.1_g00013.1, Sme2.5_00160.1_g00019.1, Sme2.5_00162.1_g00008.1, Sme2.5_00164.1_g00009.1,
Sme2.5_00164.1_g00019.1, Sme2.5_00167.1_g00018.1, Sme2.5_00168.1_g00013.1, Sme2.5_00168.1_g00015.1, Sme2.5_00171.1_g00011.1, Sme2.5_00172.1_g00011.1, Sme2.5_00173.1_g00011.1, Sme2.5_00173.1_g00014.1, Sme2.5_00175.1_g00018.1, Sme2.5_00178.1_g00011.1, Sme2.5_00178.1_g00018.1, Sme2.5_00179.1_g00006.1, Sme2.5_00179.1_g00026.1, Sme2.5_00181.1_g00001.1, Sme2.5_00181.1_g00014.1, Sme2.5_00182.1_g00029.1, Sme2.5_00183.1_g00007.1, Sme2.5_00183.1_g00015.1, Sme2.5_00185.1_g00011.1, Sme2.5_00186.1_g00001.1, Sme2.5_00186.1_g00010.1, Sme2.5_00186.1_g00017.1, Sme2.5_00187.1_g00001.1, Sme2.5_00188.1_g00009.1, Sme2.5_00188.1_g00012.1,
Sme2.5_00188.1_g00025.1, Sme2.5_00188.1_g00026.1, Sme2.5_00189.1_g00012.1, Sme2.5_00190.1_g00003.1, Sme2.5_00190.1_g00005.1, Sme2.5_00191.1_g00013.1, Sme2.5_00192.1_g00018.1, Sme2.5_00195.1_g00007.1, Sme2.5_00197.1_g00006.1, Sme2.5_00197.1_g00009.1, Sme2.5_00199.1_g00015.1, Sme2.5_00199.1_g00016.1, Sme2.5_00208.1_g00015.1, Sme2.5_00209.1_g00011.1, Sme2.5_00212.1_g00001.1, Sme2.5_00212.1_g00017.1, Sme2.5_00212.1_g00025.1, Sme2.5_00213.1_g00016.1, Sme2.5_00215.1_g00001.1, Sme2.5_00215.1_g00004.1, Sme2.5_00215.1_g00010.1, Sme2.5_00216.1_g00002.1, Sme2.5_00216.1_g00017.1, Sme2.5_00217.1_g00010.1, Sme2.5_00217.1_g00011.1,
Sme2.5_00217.1_g00016.1, Sme2.5_00218.1_g00004.1, Sme2.5_00219.1_g00003.1, Sme2.5_00219.1_g00004.1, Sme2.5_00221.1_g00007.1, Sme2.5_00222.1_g00021.1, Sme2.5_00224.1_g00011.1, Sme2.5_00224.1_g00013.1, Sme2.5_00225.1_g00014.1, Sme2.5_00225.1_g00017.1, Sme2.5_00226.1_g00026.1, Sme2.5_00228.1_g00001.1, Sme2.5_00228.1_g00002.1, Sme2.5_00229.1_g00010.1, Sme2.5_00229.1_g00014.1, Sme2.5_00230.1_g00006.1, Sme2.5_00230.1_g00016.1, Sme2.5_00232.1_g00006.1, Sme2.5_00232.1_g00009.1, Sme2.5_00234.1_g00006.1, Sme2.5_00235.1_g00006.1, Sme2.5_00235.1_g00007.1, Sme2.5_00235.1_g00008.1, Sme2.5_00237.1_g00005.1, Sme2.5_00237.1_g00007.1,
Sme2.5_00237.1_g00012.1, Sme2.5_00238.1_g00015.1, Sme2.5_00238.1_g00016.1, Sme2.5_00239.1_g00005.1, Sme2.5_00239.1_g00013.1, Sme2.5_00239.1_g00022.1, Sme2.5_00240.1_g00012.1, Sme2.5_00241.1_g00002.1, Sme2.5_00241.1_g00011.1, Sme2.5_00244.1_g00003.1, Sme2.5_00245.1_g00012.1, Sme2.5_00245.1_g00027.1, Sme2.5_00247.1_g00020.1, Sme2.5_00249.1_g00011.1, Sme2.5_00249.1_g00021.1, Sme2.5_00250.1_g00017.1, Sme2.5_00251.1_g00004.1, Sme2.5_00252.1_g00014.1, Sme2.5_00254.1_g00011.1, Sme2.5_00255.1_g00015.1, Sme2.5_00256.1_g00010.1, Sme2.5_00258.1_g00006.1, Sme2.5_00259.1_g00006.1, Sme2.5_00260.1_g00005.1, Sme2.5_00260.1_g00019.1,
Sme2.5_00262.1_g00009.1, Sme2.5_00262.1_g00012.1, Sme2.5_00262.1_g00017.1, Sme2.5_00263.1_g00006.1, Sme2.5_00263.1_g00007.1, Sme2.5_00264.1_g00010.1, Sme2.5_00264.1_g00011.1, Sme2.5_00264.1_g00021.1, Sme2.5_00266.1_g00012.1, Sme2.5_00267.1_g00015.1, Sme2.5_00268.1_g00006.1, Sme2.5_00268.1_g00007.1, Sme2.5_00270.1_g00021.1, Sme2.5_00271.1_g00011.1, Sme2.5_00271.1_g00012.1, Sme2.5_00272.1_g00009.1, Sme2.5_00273.1_g00006.1, Sme2.5_00275.1_g00004.1, Sme2.5_00276.1_g00004.1, Sme2.5_00276.1_g00008.1, Sme2.5_00277.1_g00010.1, Sme2.5_00277.1_g00015.1, Sme2.5_00280.1_g00008.1, Sme2.5_00280.1_g00012.1, Sme2.5_00280.1_g00013.1,
Sme2.5_00280.1_g00017.1, Sme2.5_00281.1_g00004.1, Sme2.5_00282.1_g00009.1, Sme2.5_00283.1_g00012.1, Sme2.5_00284.1_g00010.1, Sme2.5_00285.1_g00008.1, Sme2.5_00285.1_g00012.1, Sme2.5_00286.1_g00015.1, Sme2.5_00287.1_g00008.1, Sme2.5_00287.1_g00009.1, Sme2.5_00287.1_g00010.1, Sme2.5_00289.1_g00020.1, Sme2.5_00290.1_g00010.1, Sme2.5_00291.1_g00016.1, Sme2.5_00292.1_g00007.1, Sme2.5_00293.1_g00003.1, Sme2.5_00293.1_g00007.1, Sme2.5_00295.1_g00004.1, Sme2.5_00295.1_g00014.1, Sme2.5_00296.1_g00002.1, Sme2.5_00296.1_g00003.1, Sme2.5_00296.1_g00004.1, Sme2.5_00296.1_g00008.1, Sme2.5_00297.1_g00001.1, Sme2.5_00297.1_g00013.1,
Sme2.5_00299.1_g00004.1, Sme2.5_00299.1_g00005.1, Sme2.5_00299.1_g00006.1, Sme2.5_00299.1_g00016.1, Sme2.5_00304.1_g00006.1, Sme2.5_00311.1_g00003.1, Sme2.5_00313.1_g00003.1, Sme2.5_00314.1_g00009.1, Sme2.5_00315.1_g00006.1, Sme2.5_00316.1_g00016.1, Sme2.5_00316.1_g00017.1, Sme2.5_00320.1_g00009.1, Sme2.5_00321.1_g00002.1, Sme2.5_00321.1_g00009.1, Sme2.5_00321.1_g00017.1, Sme2.5_00322.1_g00008.1, Sme2.5_00323.1_g00003.1, Sme2.5_00323.1_g00011.1, Sme2.5_00325.1_g00004.1, Sme2.5_00325.1_g00006.1, Sme2.5_00325.1_g00007.1, Sme2.5_00328.1_g00003.1, Sme2.5_00328.1_g00008.1, Sme2.5_00328.1_g00012.1, Sme2.5_00330.1_g00006.1,
Sme2.5_00330.1_g00015.1, Sme2.5_00333.1_g00005.1, Sme2.5_00333.1_g00015.1, Sme2.5_00336.1_g00017.1, Sme2.5_00338.1_g00007.1, Sme2.5_00339.1_g00004.1, Sme2.5_00339.1_g00010.1, Sme2.5_00339.1_g00011.1, Sme2.5_00340.1_g00001.1, Sme2.5_00341.1_g00008.1, Sme2.5_00341.1_g00009.1, Sme2.5_00344.1_g00004.1, Sme2.5_00346.1_g00012.1, Sme2.5_00346.1_g00017.1, Sme2.5_00347.1_g00006.1, Sme2.5_00348.1_g00008.1, Sme2.5_00349.1_g00015.1, Sme2.5_00352.1_g00006.1, Sme2.5_00355.1_g00007.1, Sme2.5_00356.1_g00007.1, Sme2.5_00358.1_g00016.1, Sme2.5_00363.1_g00010.1, Sme2.5_00364.1_g00012.1, Sme2.5_00365.1_g00011.1, Sme2.5_00367.1_g00004.1,
Sme2.5_00370.1_g00010.1, Sme2.5_00371.1_g00003.1, Sme2.5_00374.1_g00013.1, Sme2.5_00374.1_g00015.1, Sme2.5_00376.1_g00002.1, Sme2.5_00382.1_g00001.1, Sme2.5_00382.1_g00008.1, Sme2.5_00382.1_g00014.1, Sme2.5_00383.1_g00006.1, Sme2.5_00383.1_g00017.1, Sme2.5_00388.1_g00007.1, Sme2.5_00388.1_g00015.1, Sme2.5_00388.1_g00016.1, Sme2.5_00388.1_g00017.1, Sme2.5_00388.1_g00018.1, Sme2.5_00389.1_g00002.1, Sme2.5_00389.1_g00011.1, Sme2.5_00393.1_g00010.1, Sme2.5_00393.1_g00011.1, Sme2.5_00393.1_g00014.1, Sme2.5_00394.1_g00013.1, Sme2.5_00395.1_g00019.1, Sme2.5_00396.1_g00006.1, Sme2.5_00397.1_g00001.1, Sme2.5_00397.1_g00002.1,
Sme2.5_00397.1_g00014.1, Sme2.5_00397.1_g00015.1, Sme2.5_00398.1_g00023.1, Sme2.5_00399.1_g00013.1, Sme2.5_00402.1_g00001.1, Sme2.5_00405.1_g00015.1, Sme2.5_00405.1_g00020.1, Sme2.5_00406.1_g00011.1, Sme2.5_00410.1_g00004.1, Sme2.5_00413.1_g00003.1, Sme2.5_00414.1_g00006.1, Sme2.5_00414.1_g00012.1, Sme2.5_00414.1_g00013.1, Sme2.5_00415.1_g00005.1, Sme2.5_00416.1_g00004.1, Sme2.5_00417.1_g00013.1, Sme2.5_00417.1_g00018.1, Sme2.5_00418.1_g00002.1, Sme2.5_00418.1_g00004.1, Sme2.5_00419.1_g00010.1, Sme2.5_00420.1_g00001.1, Sme2.5_00420.1_g00017.1, Sme2.5_00420.1_g00021.1, Sme2.5_00421.1_g00003.1, Sme2.5_00421.1_g00015.1,
Sme2.5_00422.1_g00007.1, Sme2.5_00422.1_g00010.1, Sme2.5_00423.1_g00017.1, Sme2.5_00423.1_g00018.1, Sme2.5_00425.1_g00006.1, Sme2.5_00426.1_g00011.1, Sme2.5_00428.1_g00012.1, Sme2.5_00428.1_g00013.1, Sme2.5_00429.1_g00006.1, Sme2.5_00429.1_g00007.1, Sme2.5_00432.1_g00002.1, Sme2.5_00432.1_g00006.1, Sme2.5_00433.1_g00015.1, Sme2.5_00435.1_g00003.1, Sme2.5_00435.1_g00010.1, Sme2.5_00439.1_g00007.1, Sme2.5_00439.1_g00016.1, Sme2.5_00440.1_g00002.1, Sme2.5_00441.1_g00010.1, Sme2.5_00441.1_g00015.1, Sme2.5_00441.1_g00016.1, Sme2.5_00444.1_g00002.1, Sme2.5_00444.1_g00010.1, Sme2.5_00445.1_g00004.1, Sme2.5_00449.1_g00001.1,
Sme2.5_00449.1_g00010.1, Sme2.5_00450.1_g00016.1, Sme2.5_00451.1_g00004.1, Sme2.5_00452.1_g00015.1, Sme2.5_00454.1_g00012.1, Sme2.5_00457.1_g00009.1, Sme2.5_00458.1_g00017.1, Sme2.5_00458.1_g00020.1, Sme2.5_00460.1_g00007.1, Sme2.5_00463.1_g00004.1, Sme2.5_00466.1_g00015.1, Sme2.5_00468.1_g00017.1, Sme2.5_00468.1_g00022.1, Sme2.5_00468.1_g00026.1, Sme2.5_00468.1_g00027.1, Sme2.5_00469.1_g00002.1, Sme2.5_00469.1_g00011.1, Sme2.5_00469.1_g00018.1, Sme2.5_00474.1_g00005.1, Sme2.5_00478.1_g00007.1, Sme2.5_00479.1_g00004.1, Sme2.5_00480.1_g00008.1, Sme2.5_00483.1_g00014.1, Sme2.5_00486.1_g00007.1, Sme2.5_00488.1_g00026.1,
Sme2.5_00489.1_g00004.1, Sme2.5_00489.1_g00011.1, Sme2.5_00493.1_g00004.1, Sme2.5_00496.1_g00010.1, Sme2.5_00497.1_g00005.1, Sme2.5_00497.1_g00006.1, Sme2.5_00498.1_g00002.1, Sme2.5_00498.1_g00006.1, Sme2.5_00499.1_g00022.1, Sme2.5_00501.1_g00005.1, Sme2.5_00501.1_g00006.1, Sme2.5_00501.1_g00007.1, Sme2.5_00502.1_g00001.1, Sme2.5_00502.1_g00002.1, Sme2.5_00502.1_g00007.1, Sme2.5_00502.1_g00010.1, Sme2.5_00503.1_g00012.1, Sme2.5_00504.1_g00001.1, Sme2.5_00504.1_g00002.1, Sme2.5_00505.1_g00001.1, Sme2.5_00506.1_g00004.1, Sme2.5_00506.1_g00009.1, Sme2.5_00507.1_g00002.1, Sme2.5_00508.1_g00009.1, Sme2.5_00509.1_g00001.1,
Sme2.5_00513.1_g00010.1, Sme2.5_00514.1_g00003.1, Sme2.5_00519.1_g00001.1, Sme2.5_00521.1_g00004.1, Sme2.5_00522.1_g00007.1, Sme2.5_00522.1_g00008.1, Sme2.5_00524.1_g00009.1, Sme2.5_00529.1_g00003.1, Sme2.5_00529.1_g00023.1, Sme2.5_00530.1_g00006.1, Sme2.5_00541.1_g00009.1, Sme2.5_00541.1_g00011.1, Sme2.5_00542.1_g00003.1, Sme2.5_00543.1_g00007.1, Sme2.5_00545.1_g00004.1, Sme2.5_00546.1_g00002.1, Sme2.5_00547.1_g00014.1, Sme2.5_00549.1_g00003.1, Sme2.5_00549.1_g00010.1, Sme2.5_00550.1_g00003.1, Sme2.5_00554.1_g00011.1, Sme2.5_00557.1_g00003.1, Sme2.5_00559.1_g00002.1, Sme2.5_00559.1_g00005.1, Sme2.5_00559.1_g00007.1,
Sme2.5_00560.1_g00005.1, Sme2.5_00560.1_g00006.1, Sme2.5_00563.1_g00014.1, Sme2.5_00563.1_g00020.1, Sme2.5_00564.1_g00007.1, Sme2.5_00565.1_g00005.1, Sme2.5_00565.1_g00007.1, Sme2.5_00566.1_g00002.1, Sme2.5_00566.1_g00004.1, Sme2.5_00567.1_g00003.1, Sme2.5_00569.1_g00002.1, Sme2.5_00569.1_g00013.1, Sme2.5_00572.1_g00008.1, Sme2.5_00574.1_g00012.1, Sme2.5_00576.1_g00006.1, Sme2.5_00577.1_g00009.1, Sme2.5_00577.1_g00012.1, Sme2.5_00579.1_g00003.1, Sme2.5_00581.1_g00004.1, Sme2.5_00581.1_g00006.1, Sme2.5_00582.1_g00002.1, Sme2.5_00583.1_g00001.1, Sme2.5_00584.1_g00012.1, Sme2.5_00585.1_g00004.1, Sme2.5_00585.1_g00005.1,
Sme2.5_00587.1_g00006.1, Sme2.5_00588.1_g00004.1, Sme2.5_00588.1_g00005.1, Sme2.5_00588.1_g00006.1, Sme2.5_00589.1_g00008.1, Sme2.5_00589.1_g00012.1, Sme2.5_00590.1_g00001.1, Sme2.5_00598.1_g00005.1, Sme2.5_00602.1_g00003.1, Sme2.5_00602.1_g00007.1, Sme2.5_00603.1_g00011.1, Sme2.5_00603.1_g00015.1, Sme2.5_00603.1_g00021.1, Sme2.5_00604.1_g00011.1, Sme2.5_00606.1_g00002.1, Sme2.5_00606.1_g00014.1, Sme2.5_00608.1_g00001.1, Sme2.5_00617.1_g00006.1, Sme2.5_00617.1_g00007.1, Sme2.5_00617.1_g00013.1, Sme2.5_00620.1_g00005.1, Sme2.5_00621.1_g00010.1, Sme2.5_00621.1_g00012.1, Sme2.5_00622.1_g00005.1, Sme2.5_00622.1_g00019.1,
Sme2.5_00622.1_g00032.1, Sme2.5_00623.1_g00021.1, Sme2.5_00624.1_g00006.1, Sme2.5_00627.1_g00001.1, Sme2.5_00631.1_g00003.1, Sme2.5_00631.1_g00018.1, Sme2.5_00632.1_g00006.1, Sme2.5_00632.1_g00015.1, Sme2.5_00633.1_g00003.1, Sme2.5_00634.1_g00016.1, Sme2.5_00637.1_g00007.1, Sme2.5_00639.1_g00009.1, Sme2.5_00639.1_g00010.1, Sme2.5_00640.1_g00005.1, Sme2.5_00641.1_g00010.1, Sme2.5_00642.1_g00007.1, Sme2.5_00646.1_g00002.1, Sme2.5_00646.1_g00003.1, Sme2.5_00647.1_g00005.1, Sme2.5_00652.1_g00011.1, Sme2.5_00652.1_g00016.1, Sme2.5_00653.1_g00010.1, Sme2.5_00653.1_g00013.1, Sme2.5_00657.1_g00008.1, Sme2.5_00660.1_g00006.1,
Sme2.5_00664.1_g00012.1, Sme2.5_00666.1_g00008.1, Sme2.5_00666.1_g00011.1, Sme2.5_00667.1_g00014.1, Sme2.5_00670.1_g00006.1, Sme2.5_00670.1_g00012.1, Sme2.5_00673.1_g00005.1, Sme2.5_00675.1_g00014.1, Sme2.5_00676.1_g00011.1, Sme2.5_00677.1_g00013.1, Sme2.5_00679.1_g00011.1, Sme2.5_00680.1_g00007.1, Sme2.5_00681.1_g00016.1, Sme2.5_00683.1_g00012.1, Sme2.5_00685.1_g00006.1, Sme2.5_00685.1_g00008.1, Sme2.5_00687.1_g00011.1, Sme2.5_00687.1_g00026.1, Sme2.5_00688.1_g00010.1, Sme2.5_00691.1_g00003.1, Sme2.5_00691.1_g00004.1, Sme2.5_00691.1_g00007.1, Sme2.5_00696.1_g00006.1, Sme2.5_00696.1_g00012.1, Sme2.5_00698.1_g00002.1,
Sme2.5_00704.1_g00002.1, Sme2.5_00707.1_g00002.1, Sme2.5_00710.1_g00007.1, Sme2.5_00712.1_g00010.1, Sme2.5_00714.1_g00012.1, Sme2.5_00714.1_g00013.1, Sme2.5_00716.1_g00007.1, Sme2.5_00719.1_g00004.1, Sme2.5_00720.1_g00003.1, Sme2.5_00721.1_g00008.1, Sme2.5_00722.1_g00004.1, Sme2.5_00725.1_g00001.1, Sme2.5_00728.1_g00011.1, Sme2.5_00729.1_g00014.1, Sme2.5_00731.1_g00003.1, Sme2.5_00733.1_g00008.1, Sme2.5_00735.1_g00016.1, Sme2.5_00739.1_g00013.1, Sme2.5_00742.1_g00006.1, Sme2.5_00745.1_g00006.1, Sme2.5_00745.1_g00009.1, Sme2.5_00745.1_g00012.1, Sme2.5_00747.1_g00013.1, Sme2.5_00748.1_g00007.1, Sme2.5_00753.1_g00015.1,
Sme2.5_00756.1_g00002.1, Sme2.5_00757.1_g00002.1, Sme2.5_00758.1_g00003.1, Sme2.5_00761.1_g00013.1, Sme2.5_00765.1_g00003.1, Sme2.5_00767.1_g00008.1, Sme2.5_00770.1_g00005.1, Sme2.5_00770.1_g00007.1, Sme2.5_00773.1_g00007.1, Sme2.5_00776.1_g00004.1, Sme2.5_00776.1_g00012.1, Sme2.5_00777.1_g00014.1, Sme2.5_00779.1_g00003.1, Sme2.5_00779.1_g00008.1, Sme2.5_00780.1_g00006.1, Sme2.5_00782.1_g00017.1, Sme2.5_00783.1_g00008.1, Sme2.5_00784.1_g00002.1, Sme2.5_00784.1_g00010.1, Sme2.5_00785.1_g00001.1, Sme2.5_00785.1_g00005.1, Sme2.5_00786.1_g00002.1, Sme2.5_00788.1_g00001.1, Sme2.5_00789.1_g00005.1, Sme2.5_00789.1_g00021.1,
Sme2.5_00790.1_g00009.1, Sme2.5_00792.1_g00002.1, Sme2.5_00792.1_g00006.1, Sme2.5_00792.1_g00007.1, Sme2.5_00797.1_g00008.1, Sme2.5_00798.1_g00011.1, Sme2.5_00802.1_g00007.1, Sme2.5_00804.1_g00013.1, Sme2.5_00804.1_g00016.1, Sme2.5_00810.1_g00008.1, Sme2.5_00810.1_g00029.1, Sme2.5_00811.1_g00001.1, Sme2.5_00813.1_g00006.1, Sme2.5_00817.1_g00008.1, Sme2.5_00818.1_g00009.1, Sme2.5_00819.1_g00007.1, Sme2.5_00819.1_g00008.1, Sme2.5_00820.1_g00007.1, Sme2.5_00823.1_g00019.1, Sme2.5_00823.1_g00020.1, Sme2.5_00825.1_g00002.1, Sme2.5_00826.1_g00008.1, Sme2.5_00834.1_g00006.1, Sme2.5_00834.1_g00010.1, Sme2.5_00837.1_g00007.1,
Sme2.5_00837.1_g00012.1, Sme2.5_00840.1_g00007.1, Sme2.5_00841.1_g00008.1, Sme2.5_00842.1_g00001.1, Sme2.5_00842.1_g00002.1, Sme2.5_00844.1_g00013.1, Sme2.5_00846.1_g00008.1, Sme2.5_00850.1_g00013.1, Sme2.5_00851.1_g00013.1, Sme2.5_00852.1_g00002.1, Sme2.5_00852.1_g00003.1, Sme2.5_00853.1_g00004.1, Sme2.5_00855.1_g00003.1, Sme2.5_00855.1_g00008.1, Sme2.5_00857.1_g00007.1, Sme2.5_00857.1_g00009.1, Sme2.5_00858.1_g00003.1, Sme2.5_00861.1_g00005.1, Sme2.5_00862.1_g00011.1, Sme2.5_00863.1_g00008.1, Sme2.5_00864.1_g00006.1, Sme2.5_00865.1_g00002.1, Sme2.5_00865.1_g00005.1, Sme2.5_00867.1_g00010.1, Sme2.5_00868.1_g00010.1,
Sme2.5_00882.1_g00012.1, Sme2.5_00882.1_g00018.1, Sme2.5_00883.1_g00001.1, Sme2.5_00884.1_g00008.1, Sme2.5_00884.1_g00013.1, Sme2.5_00886.1_g00011.1, Sme2.5_00888.1_g00006.1, Sme2.5_00888.1_g00007.1, Sme2.5_00892.1_g00006.1, Sme2.5_00892.1_g00008.1, Sme2.5_00894.1_g00001.1, Sme2.5_00894.1_g00005.1, Sme2.5_00896.1_g00008.1, Sme2.5_00899.1_g00006.1, Sme2.5_00900.1_g00003.1, Sme2.5_00900.1_g00005.1, Sme2.5_00900.1_g00007.1, Sme2.5_00902.1_g00002.1, Sme2.5_00907.1_g00001.1, Sme2.5_00908.1_g00002.1, Sme2.5_00910.1_g00001.1, Sme2.5_00911.1_g00005.1, Sme2.5_00917.1_g00001.1, Sme2.5_00917.1_g00005.1, Sme2.5_00918.1_g00002.1,
Sme2.5_00919.1_g00001.1, Sme2.5_00919.1_g00009.1, Sme2.5_00922.1_g00002.1, Sme2.5_00926.1_g00002.1, Sme2.5_00928.1_g00016.1, Sme2.5_00928.1_g00017.1, Sme2.5_00928.1_g00018.1, Sme2.5_00929.1_g00002.1, Sme2.5_00931.1_g00001.1, Sme2.5_00931.1_g00006.1, Sme2.5_00932.1_g00012.1, Sme2.5_00935.1_g00009.1, Sme2.5_00935.1_g00010.1, Sme2.5_00936.1_g00005.1, Sme2.5_00937.1_g00002.1, Sme2.5_00937.1_g00013.1, Sme2.5_00942.1_g00010.1, Sme2.5_00943.1_g00005.1, Sme2.5_00944.1_g00010.1, Sme2.5_00948.1_g00004.1, Sme2.5_00949.1_g00003.1, Sme2.5_00950.1_g00008.1, Sme2.5_00952.1_g00002.1, Sme2.5_00953.1_g00010.1, Sme2.5_00954.1_g00007.1,
Sme2.5_00956.1_g00007.1, Sme2.5_00961.1_g00002.1, Sme2.5_00964.1_g00003.1, Sme2.5_00971.1_g00005.1, Sme2.5_00975.1_g00007.1, Sme2.5_00975.1_g00010.1, Sme2.5_00976.1_g00006.1, Sme2.5_00982.1_g00007.1, Sme2.5_00984.1_g00008.1, Sme2.5_00984.1_g00009.1, Sme2.5_00984.1_g00010.1, Sme2.5_00986.1_g00006.1, Sme2.5_00988.1_g00014.1, Sme2.5_00996.1_g00006.1, Sme2.5_00997.1_g00008.1, Sme2.5_00999.1_g00012.1, Sme2.5_00999.1_g00013.1, Sme2.5_01002.1_g00004.1, Sme2.5_01003.1_g00002.1, Sme2.5_01007.1_g00004.1, Sme2.5_01007.1_g00010.1, Sme2.5_01008.1_g00007.1, Sme2.5_01009.1_g00008.1, Sme2.5_01011.1_g00004.1, Sme2.5_01013.1_g00012.1,
Sme2.5_01014.1_g00003.1, Sme2.5_01014.1_g00008.1, Sme2.5_01022.1_g00002.1, Sme2.5_01022.1_g00010.1, Sme2.5_01023.1_g00005.1, Sme2.5_01023.1_g00006.1, Sme2.5_01023.1_g00007.1, Sme2.5_01024.1_g00005.1, Sme2.5_01025.1_g00007.1, Sme2.5_01027.1_g00008.1, Sme2.5_01028.1_g00007.1, Sme2.5_01031.1_g00012.1, Sme2.5_01033.1_g00006.1, Sme2.5_01034.1_g00005.1, Sme2.5_01036.1_g00007.1, Sme2.5_01037.1_g00003.1, Sme2.5_01038.1_g00006.1, Sme2.5_01040.1_g00009.1, Sme2.5_01040.1_g00010.1, Sme2.5_01044.1_g00004.1, Sme2.5_01048.1_g00001.1, Sme2.5_01049.1_g00004.1, Sme2.5_01050.1_g00002.1, Sme2.5_01050.1_g00003.1, Sme2.5_01052.1_g00007.1,
Sme2.5_01055.1_g00003.1, Sme2.5_01056.1_g00002.1, Sme2.5_01056.1_g00009.1, Sme2.5_01058.1_g00006.1, Sme2.5_01062.1_g00012.1, Sme2.5_01068.1_g00001.1, Sme2.5_01069.1_g00016.1, Sme2.5_01071.1_g00011.1, Sme2.5_01071.1_g00012.1, Sme2.5_01075.1_g00008.1, Sme2.5_01082.1_g00008.1, Sme2.5_01084.1_g00005.1, Sme2.5_01084.1_g00006.1, Sme2.5_01084.1_g00007.1, Sme2.5_01084.1_g00011.1, Sme2.5_01085.1_g00005.1, Sme2.5_01090.1_g00009.1, Sme2.5_01095.1_g00006.1, Sme2.5_01096.1_g00010.1, Sme2.5_01097.1_g00015.1, Sme2.5_01103.1_g00003.1, Sme2.5_01103.1_g00007.1, Sme2.5_01105.1_g00010.1, Sme2.5_01105.1_g00011.1, Sme2.5_01109.1_g00005.1,
Sme2.5_01110.1_g00014.1, Sme2.5_01113.1_g00007.1, Sme2.5_01115.1_g00021.1, Sme2.5_01122.1_g00002.1, Sme2.5_01126.1_g00012.1, Sme2.5_01129.1_g00003.1, Sme2.5_01133.1_g00014.1, Sme2.5_01135.1_g00001.1, Sme2.5_01136.1_g00007.1, Sme2.5_01137.1_g00001.1, Sme2.5_01137.1_g00009.1, Sme2.5_01137.1_g00011.1, Sme2.5_01140.1_g00011.1, Sme2.5_01140.1_g00016.1, Sme2.5_01143.1_g00008.1, Sme2.5_01148.1_g00006.1, Sme2.5_01150.1_g00006.1, Sme2.5_01151.1_g00011.1, Sme2.5_01153.1_g00006.1, Sme2.5_01159.1_g00004.1, Sme2.5_01159.1_g00005.1, Sme2.5_01159.1_g00009.1, Sme2.5_01162.1_g00003.1, Sme2.5_01162.1_g00010.1, Sme2.5_01170.1_g00013.1,
Sme2.5_01171.1_g00007.1, Sme2.5_01174.1_g00002.1, Sme2.5_01176.1_g00013.1, Sme2.5_01178.1_g00008.1, Sme2.5_01183.1_g00002.1, Sme2.5_01183.1_g00020.1, Sme2.5_01185.1_g00004.1, Sme2.5_01190.1_g00003.1, Sme2.5_01190.1_g00004.1, Sme2.5_01192.1_g00005.1, Sme2.5_01193.1_g00010.1, Sme2.5_01196.1_g00010.1, Sme2.5_01200.1_g00005.1, Sme2.5_01200.1_g00007.1, Sme2.5_01201.1_g00003.1, Sme2.5_01205.1_g00002.1, Sme2.5_01211.1_g00005.1, Sme2.5_01215.1_g00004.1, Sme2.5_01216.1_g00007.1, Sme2.5_01216.1_g00012.1, Sme2.5_01216.1_g00017.1, Sme2.5_01216.1_g00018.1, Sme2.5_01223.1_g00005.1, Sme2.5_01230.1_g00005.1, Sme2.5_01230.1_g00006.1,
Sme2.5_01232.1_g00005.1, Sme2.5_01232.1_g00006.1, Sme2.5_01232.1_g00025.1, Sme2.5_01233.1_g00002.1, Sme2.5_01234.1_g00002.1, Sme2.5_01234.1_g00006.1, Sme2.5_01235.1_g00006.1, Sme2.5_01235.1_g00012.1, Sme2.5_01235.1_g00013.1, Sme2.5_01238.1_g00008.1, Sme2.5_01239.1_g00006.1, Sme2.5_01242.1_g00014.1, Sme2.5_01245.1_g00008.1, Sme2.5_01245.1_g00010.1, Sme2.5_01246.1_g00012.1, Sme2.5_01251.1_g00010.1, Sme2.5_01252.1_g00003.1, Sme2.5_01260.1_g00005.1, Sme2.5_01264.1_g00006.1, Sme2.5_01269.1_g00001.1, Sme2.5_01279.1_g00009.1, Sme2.5_01281.1_g00005.1, Sme2.5_01282.1_g00007.1, Sme2.5_01282.1_g00008.1, Sme2.5_01284.1_g00008.1,
Sme2.5_01286.1_g00004.1, Sme2.5_01292.1_g00005.1, Sme2.5_01292.1_g00007.1, Sme2.5_01293.1_g00007.1, Sme2.5_01298.1_g00003.1, Sme2.5_01301.1_g00007.1, Sme2.5_01302.1_g00001.1, Sme2.5_01304.1_g00004.1, Sme2.5_01304.1_g00009.1, Sme2.5_01305.1_g00008.1, Sme2.5_01306.1_g00008.1, Sme2.5_01307.1_g00005.1, Sme2.5_01307.1_g00006.1, Sme2.5_01310.1_g00005.1, Sme2.5_01314.1_g00004.1, Sme2.5_01317.1_g00002.1, Sme2.5_01320.1_g00006.1, Sme2.5_01323.1_g00003.1, Sme2.5_01323.1_g00005.1, Sme2.5_01326.1_g00001.1, Sme2.5_01326.1_g00005.1, Sme2.5_01326.1_g00012.1, Sme2.5_01328.1_g00007.1, Sme2.5_01328.1_g00009.1, Sme2.5_01331.1_g00002.1,
Sme2.5_01335.1_g00005.1, Sme2.5_01335.1_g00008.1, Sme2.5_01338.1_g00005.1, Sme2.5_01339.1_g00001.1, Sme2.5_01339.1_g00005.1, Sme2.5_01339.1_g00006.1, Sme2.5_01339.1_g00013.1, Sme2.5_01341.1_g00002.1, Sme2.5_01341.1_g00003.1, Sme2.5_01342.1_g00014.1, Sme2.5_01343.1_g00003.1, Sme2.5_01343.1_g00008.1, Sme2.5_01345.1_g00001.1, Sme2.5_01347.1_g00011.1, Sme2.5_01357.1_g00008.1, Sme2.5_01359.1_g00008.1, Sme2.5_01361.1_g00008.1, Sme2.5_01362.1_g00003.1, Sme2.5_01363.1_g00005.1, Sme2.5_01364.1_g00001.1, Sme2.5_01365.1_g00003.1, Sme2.5_01365.1_g00013.1, Sme2.5_01365.1_g00015.1, Sme2.5_01367.1_g00001.1, Sme2.5_01369.1_g00009.1
